Aromatic Compounds Degradation, B Ketoadipate pathway in Pontibacter roseus DSM 17521
Subsystem of EMBL GEMs Pontibacter roseus DSM 17521, a genome-scale metabolic model of Pontibacter roseus DSM 17521. It holds 5 reactions and 4 genes.
The model file names no subsystems; reactions are grouped by the subsystem or pathway that their identifiers have in BiGG, VMH, KEGG or MetaCyc, so a group may be only a fragment of its pathway.

1. Catechol 1,2-dioxygenase; (CATDOX), EC 1.13.11.1
   O2 + Catechol -> 2 H+ + Cis,cis-Muconate  (cytosol)
   Genes: WP_018479771.1

2. Muconate cycloisomerase (MUCCYCI), EC 5.5.1.1
   H+ + Cis,cis-Muconate <-> Mucolactone  (cytosol)
   Genes: WP_018479769.1

3. Mucolactone isomerase (MUCLI), EC 5.3.3.4
   Mucolactone <-> 5-Oxo-4,5-dihydrofuran-2-acetate  (cytosol)
   Genes: WP_018479770.1

4. 3-oxoadipate enol-lactone hydrolase (OXOAEL), EC 3.1.1.24
   H2O + 5-Oxo-4,5-dihydrofuran-2-acetate -> H+ + 3-Oxoadipate  (cytosol)
   Genes: WP_018479772.1

5. 3-oxoadipate CoA-transferase (3OADPCOAT), EC 2.8.3.6
   Succinyl-CoA + 3-Oxoadipate -> 3-Oxoadipyl-CoA + Succinate  (cytosol)